A KEGG organism pathway
Organism: Micrococcus sp. KBS0714 (Prokaryotes > Bacteria > Actinomycetota > Micrococcus)
Projected from a reference pathway through KEGG orthologs, so not all of it need apply to this organism.

## Reactions
7-Methyl-3-oxo-6-octenoyl-CoA => 5-Methylhex-4-enoyl-CoA. 7-Methyl-3-oxo-6-octenoyl-CoA + CoA <=> 5-Methylhex-4-enoyl-CoA + Acetyl-CoA (R08091, EC 2.3.1.16). Catalysed by acetyl-CoA acyltransferase: B1A86_00008935.
(2E)-5-Methylhexa-2,4-dienoyl-CoA => 3-Hydroxy-5-methylhex-4-enoyl-CoA. (2E)-5-Methylhexa-2,4-dienoyl-CoA + H2O <=> 3-Hydroxy-5-methylhex-4-enoyl-CoA (R08093, EC 4.2.1.17). Catalysed by enoyl-CoA hydratase: B1A86_00001210; 3-hydroxyacyl-CoA dehydrogenase / enoyl-CoA hydratase / 3-hydroxybutyryl-CoA epimerase: B1A86_00010200.
3-Hydroxy-5-methylhex-4-enoyl-CoA => 5-Methyl-3-oxo-4-hexenoyl-CoA. 3-Hydroxy-5-methylhex-4-enoyl-CoA + NAD+ <=> 5-Methyl-3-oxo-4-hexenoyl-CoA + NADH + H+ (R08094, EC 1.1.1.35). Catalysed by 3-hydroxyacyl-CoA dehydrogenase / enoyl-CoA hydratase / 3-hydroxybutyryl-CoA epimerase: B1A86_00010200.
5-Methyl-3-oxo-4-hexenoyl-CoA => 3-Methylcrotonyl-CoA. 5-Methyl-3-oxo-4-hexenoyl-CoA + CoA <=> 3-Methylcrotonyl-CoA + Acetyl-CoA (R08095, EC 2.3.1.16). Catalysed by acetyl-CoA acyltransferase: B1A86_00008935.
cis-2-Methyl-5-isopropylhexa-2,5-dienoyl-CoA => 3-Hydroxy-2,6-dimethyl-5-methylene-heptanoyl-CoA. cis-2-Methyl-5-isopropylhexa-2,5-dienoyl-CoA + H2O <=> 3-Hydroxy-2,6-dimethyl-5-methylene-heptanoyl-CoA (R06411, EC 4.2.1.17). Catalysed by enoyl-CoA hydratase: B1A86_00001210; 3-hydroxyacyl-CoA dehydrogenase / enoyl-CoA hydratase / 3-hydroxybutyryl-CoA epimerase: B1A86_00010200.
trans-2-Methyl-5-isopropylhexa-2,5-dienoyl-CoA => 3-Hydroxy-2,6-dimethyl-5-methylene-heptanoyl-CoA. trans-2-Methyl-5-isopropylhexa-2,5-dienoyl-CoA + H2O <=> 3-Hydroxy-2,6-dimethyl-5-methylene-heptanoyl-CoA (R06412, EC 4.2.1.17). Catalysed by enoyl-CoA hydratase: B1A86_00001210; 3-hydroxyacyl-CoA dehydrogenase / enoyl-CoA hydratase / 3-hydroxybutyryl-CoA epimerase: B1A86_00010200.

This pathway is Pinene, camphor and geraniol degradation - Micrococcus sp. KBS0714.
KEGG pathway mick00907
Class: Metabolism > Metabolism of terpenoids and polyketides
